Gut microbiome atlas model msp_1137: Butanoate metabolism
Organism: unclassified Blautia (metagenomic species pangenome msp_1137)
7 reactions.
The model file names no subsystems; reactions are grouped by the subsystem or pathway that their identifiers have in BiGG, VMH, KEGG or MetaCyc, so a group may be only a fragment of its pathway.

1. butyraldehyde:NAD+ oxidoreductase (CoA-acetylating) (rxn00869), EC 1.2.1.10, 1.2.1.57
   NAD + CoA + Butanal → NADH + H+ + Butyryl-CoA  (cytosol)

2. Butanoyl-CoA:orthophosphate butanoyltransferase (rxn00871), EC 2.3.1.19
   Phosphate + H+ + Butyryl-CoA ⇌ CoA + Butanoylphosphate  (cytosol)

3. ATP:butyrate 1-phosphotransferase (rxn01236), EC 2.7.2.7
   ADP + Butanoylphosphate → ATP + H+ + Butyrate  (cytosol)

4. 4-Hydroxybutanoate:NAD+ oxidoreductase (rxn01201), EC 1.1.1.61
   NADH + H+ + 4-Oxobutanoate → NAD + 4-Hydroxybutanoate  (cytosol)

5. acetyl-CoA: 4-hydroxybutanoate CoA transferase (rxn03641), EC 2.8.3.-
   Acetyl-CoA + 4-Hydroxybutanoate ⇌ Acetate + 4-Hydroxybutyryl-CoA  (cytosol)

6. 4-hydroxybutyryl-CoA dehydratase (rxn03642), EC 4.2.1.120
   4-Hydroxybutyryl-CoA ⇌ H2O + 3-Butenoyl-CoA  (cytosol)

7. Vinylacetyl-CoA delta3-delta2-isomerase (rxn02171), EC 5.3.3.3
   3-Butenoyl-CoA ⇌ Crotonyl-CoA  (cytosol)